Organism: Arcanobacterium phocae. Proteins placed by automatic annotation (unreviewed entries).

Member. Genes: SAMN04489737_1445 (A0A1H2LJL7)
  a CDP-1,2-diacyl-sn-glycerol + 1D-myo-inositol 3-phosphate = a 1,2-diacyl-sn-glycero-3-phospho-(1D-myo-inositol-3-phosphate) + CMP + H(+) [RHEA:60504]
  1,2-di-(9Z-octadecenoyl)-sn-glycero-3-cytidine-5'-diphosphate + 1D-myo-inositol 3-phosphate = 1,2-di-(9Z-octadecenoyl)-sn-glycero-3-phospho-(1D-myo-inositol-3-phosphate) + CMP + H(+) [RHEA:61216]

Pathway: phosphatidylinositol phosphate biosynthesis (phospholipid metabolism) in Arcanobacterium phocae.
